Phosphatidylinositol 4,5-bisphosphate 5-phosphatase A (Synaptojanin-1, SYNJ1, UniProt O18964)

Organism: Bos taurus
EC: 3.1.3.36

Reactions catalysed:
Inositol 1,3,4,5-tetraphosphate + Water => 1D-Myo-inositol 1,4-bisphosphate + Phosphate
Inositol 1,3,4,5-tetraphosphate + Water => Inositol 1,3,4-trisphosphate + Phosphate
Inositol 1,4,5-trisphosphate + Water => 1D-Myo-inositol 1,4-bisphosphate + Phosphate

Function:
Phosphatase that acts on various phosphoinositides, including phosphatidylinositol 4-phosphate, phosphatidylinositol (4,5)-bisphosphate and phosphatidylinositol (3,4,5)-trisphosphate. Has a role in clathrin-mediated endocytosis (By similarity). Hydrolyzes PIP2 bound to actin regulatory proteins resulting in the rearrangement of actin filaments downstream of tyrosine kinase and ASH/GRB2 (PubMed:9199318).